# RNA biosynthesis > RNA polymerase II-dependent transcription > transcription co-activation > MEDIATOR complex > head module

Organism: Phyllostachys edulis
Source: MapMan bin assignment (PLAZA 5.0)

RNA biosynthesis > RNA polymerase II-dependent transcription > transcription co-activation > MEDIATOR complex > head module > component MED6 (3):
PH02Gene08551, PH02Gene23010, PH02Gene40938

RNA biosynthesis > RNA polymerase II-dependent transcription > transcription co-activation > MEDIATOR complex > head module > component MED30 (4):
- PH02Gene02282
- PH02Gene14954
- PH02Gene16050
- PH02Gene46549

RNA biosynthesis > RNA polymerase II-dependent transcription > transcription co-activation > MEDIATOR complex > head module > component MED8 (5):
- PH02Gene47517
- PH02Gene10835
- PH02Gene09312
- PH02Gene01316
- PH02Gene26803

RNA biosynthesis > RNA polymerase II-dependent transcription > transcription co-activation > MEDIATOR complex > head module > component MED11 (1):
PH02Gene04771

RNA biosynthesis > RNA polymerase II-dependent transcription > transcription co-activation > MEDIATOR complex > head module > component MED17 (2):
- PH02Gene27587
- PH02Gene19643

RNA biosynthesis > RNA polymerase II-dependent transcription > transcription co-activation > MEDIATOR complex > head module > component MED18 (2):
- PH02Gene10300
- PH02Gene34117

RNA biosynthesis > RNA polymerase II-dependent transcription > transcription co-activation > MEDIATOR complex > head module > component MED19 (4):
PH02Gene43369, PH02Gene36859, PH02Gene07597, PH02Gene37249

RNA biosynthesis > RNA polymerase II-dependent transcription > transcription co-activation > MEDIATOR complex > head module > component MED20 (3):
- PH02Gene03026
- PH02Gene19842
- PH02Gene33801

RNA biosynthesis > RNA polymerase II-dependent transcription > transcription co-activation > MEDIATOR complex > head module > component MED22 (2):
PH02Gene04147, PH02Gene39483

RNA biosynthesis > RNA polymerase II-dependent transcription > transcription co-activation > MEDIATOR complex > head module > component MED28 (1):
- PH02Gene25303

Identifier: 15.3.4.4.1
Parent bin: RNA biosynthesis > RNA polymerase II-dependent transcription > transcription co-activation > MEDIATOR complex
Child terms with annotated genes: RNA biosynthesis > RNA polymerase II-dependent transcription > transcription co-activation > MEDIATOR complex > head module > component MED6 (3); RNA biosynthesis > RNA polymerase II-dependent transcription > transcription co-activation > MEDIATOR complex > head module > component MED30 (4); RNA biosynthesis > RNA polymerase II-dependent transcription > transcription co-activation > MEDIATOR complex > head module > component MED8 (5); RNA biosynthesis > RNA polymerase II-dependent transcription > transcription co-activation > MEDIATOR complex > head module > component MED11 (1); RNA biosynthesis > RNA polymerase II-dependent transcription > transcription co-activation > MEDIATOR complex > head module > component MED17 (2); RNA biosynthesis > RNA polymerase II-dependent transcription > transcription co-activation > MEDIATOR complex > head module > component MED18 (2); RNA biosynthesis > RNA polymerase II-dependent transcription > transcription co-activation > MEDIATOR complex > head module > component MED19 (4); RNA biosynthesis > RNA polymerase II-dependent transcription > transcription co-activation > MEDIATOR complex > head module > component MED20 (3); RNA biosynthesis > RNA polymerase II-dependent transcription > transcription co-activation > MEDIATOR complex > head module > component MED22 (2); RNA biosynthesis > RNA polymerase II-dependent transcription > transcription co-activation > MEDIATOR complex > head module > component MED28 (1)
